EMBL GEMs Limnothrix rosea IAM M 220: Transport, Outer Membrane Porin
Organism: Limnothrix rosea IAM M 220
28 reactions.
The model file names no subsystems; reactions are grouped by the subsystem or pathway that their identifiers have in BiGG, VMH, KEGG or MetaCyc, so a group may be only a fragment of its pathway.

- L-Alanine [extracellular space] <=> L-Alanine [periplasm]. L-alanine transport via diffusion (extracellular to periplasm), no gene assigned.
- Butyrate (n-C4:0) [extracellular space] <=> Butyrate (n-C4:0) [periplasm]. Butyrate transport via diffusion (extracellular to periplasm), no gene assigned.
- Chloride [extracellular space] <=> Chloride [periplasm]. Chloride (Cl-1) transport via diffusion (extracellular to periplasm), no gene assigned.
- Cu+ [extracellular space] <=> Cu+ [periplasm]. Copper (Cu+1) transport via diffusion (extracellular to periplasm), no gene assigned.
- Formaldehyde [extracellular space] <=> Formaldehyde [periplasm]. Formaldehyde transport via diffusion (extracellular to periplasm), no gene assigned.
- Fe2+ [extracellular space] <=> Fe2+ [periplasm]. Iron (II) transport via diffusion (extracellular to periplasm), no gene assigned.
- Sn-Glycero-3-phosphoethanolamine [extracellular space] <=> Sn-Glycero-3-phosphoethanolamine [periplasm]. Glycero-3-phosphoethanolamine transport via diffusion (extracellular to periplasm), no gene assigned.
- Alpha-D-Galactose 1-phosphate [extracellular space] <=> Alpha-D-Galactose 1-phosphate [periplasm]. D-galactose 1-phosphate transport via diffusion (extracellular to periplasm), no gene assigned.
- D-Galactose [extracellular space] <=> D-Galactose [periplasm]. D-galactose transport via diffusion (extracellular to periplasm), no gene assigned.
- D-Gluconate [extracellular space] <=> D-Gluconate [periplasm]. D-gluconate transport via diffusion (extracellular to periplasm), no gene assigned.
- L-Glutamine [extracellular space] <=> L-Glutamine [periplasm]. L-glutamine transport via diffusion (extracellular to periplasm), no gene assigned.
- Glycine [extracellular space] <=> Glycine [periplasm]. Glycine transport via diffusion (extracellular to periplasm), no gene assigned.
- H2O [extracellular space] <=> H2O [periplasm]. H2O transport via diffusion (extracellular to periplasm), spontaneous (no gene).
- L-Histidine [extracellular space] <=> L-Histidine [periplasm]. L-histidine transport via diffusion (extracellular to periplasm), no gene assigned.
- Hexanoate (n-C6:0) [extracellular space] <=> Hexanoate (n-C6:0) [periplasm]. Hexanoate transport via diffusion (extracellular to periplasm), no gene assigned.
- L-Leucine [extracellular space] <=> L-Leucine [periplasm]. L-leucine transport via diffusion (extracellular to periplasm), no gene assigned.
- Magnesium [extracellular space] <=> Magnesium [periplasm]. Magnesium (Mg+2) transport via diffusion (extracellular to periplasm), no gene assigned.
- Mn2+ [extracellular space] <=> Mn2+ [periplasm]. Manganese (Mn+2) transport via diffusion (extracellular to periplasm), no gene assigned.
- Ammonium [extracellular space] <=> Ammonium [periplasm]. Ammonia transport via diffusion (extracellular to periplasm), spontaneous (no gene).
- Nitrate [extracellular space] <=> Nitrate [periplasm]. Nitrate transport via diffusion (extracellular to periplasm), no gene assigned.
- Putrescine [extracellular space] <=> Putrescine [periplasm]. Putrescine transport via diffusion (extracellular to periplasm), no gene assigned.
- L-Serine [extracellular space] <=> L-Serine [periplasm]. L-serine transport via diffusion (extracellular to periplasm), no gene assigned.
- Spermidine [extracellular space] <=> Spermidine [periplasm]. Spermidine transport via diffusion (extracellular to periplasm), no gene assigned.
- Sucrose [extracellular space] <=> Sucrose [periplasm]. Sucrose transport transport via diffusion (extracellular to periplasm), no gene assigned.
- D-tartrate [extracellular space] <=> D-tartrate [periplasm]. D-tartrate transport via diffusion (extracellular to periplasm), no gene assigned.
- UDPglucose [extracellular space] <=> UDPglucose [periplasm]. UDPglucose transport via diffusion (extracellular to periplasm), no gene assigned.
- Urea [extracellular space] <=> Urea [periplasm]. Urea transport via diffusion (extracellular to periplasm), no gene assigned.
- Zinc [extracellular space] <=> Zinc [periplasm]. Zinc (Zn+2) transport via diffusion (extracellular to periplasm), no gene assigned.